Organism: Aleadryas rufinucha. Proteins placed by automatic annotation (unreviewed entries).

Member: [heparan sulfate]-glucosamine N-sulfotransferase (EC 2.8.2.8). Genes: Ndst1 (ALERUF_R06195, A0A7K8HL69)
  alpha-D-glucosaminyl-[heparan sulfate](n) + 3'-phosphoadenylyl sulfate = N-sulfo-alpha-D-glucosaminyl-[heparan sulfate](n) + adenosine 3',5'-bisphosphate + 2 H(+) [RHEA:21980]
Member: protein xylosyltransferase (EC 2.4.2.26). Genes: Xylt1 (ALERUF_R00393, A0A7K8HM33), Xylt2 (ALERUF_R11282, A0A7K8IAB2)
  L-seryl-[protein] + UDP-alpha-D-xylose = 3-O-(beta-D-xylosyl)-L-seryl-[protein] + UDP + H(+) [RHEA:50192]
Other members. Genes: Ndst4 (ALERUF_R10259, A0A7K8HQJ1), Ndst2 (ALERUF_R03043, A0A7K8HQJ3), Ndst3 (ALERUF_R11908, A0A7K8I7J9)

Pathway: heparan sulfate biosynthesis (glycan metabolism) in Aleadryas rufinucha.
